RNA polymerase - Lineus longissimus (bootlace worm)
KEGG pathway llon03020
Organism: Lineus longissimus (bootlace worm) (Eukaryotes > Animals > other Protostomes > Ribbon worms)
Projected from a reference pathway through KEGG orthologs, so not all of it need apply to this organism.
Class: Genetic Information Processing > Transcription

Genes:
135489745: DNA-directed RNA polymerase II subunit RPB2 [K03010; EC 2.7.7.6]
135494220: DNA-directed RNA polymerase II subunit RPB1-like [K03006; EC 2.7.7.6]
135495811: DNA-directed RNA polymerase II subunit RPB3-like [K03011]
135503475: DNA-directed RNA polymerase II subunit RPB11-like [K03008]
135486455: DNA-directed RNA polymerase II subunit RPB4-like [K03012]
135484708: DNA-directed RNA polymerase II subunit RPB7 [K03015]
135484920: DNA-directed RNA polymerase II subunit RPB9-like [K03017]
135488391: DNA-directed RNA polymerase III subunit RPC2-like [K03021; EC 2.7.7.6]
135485593: DNA-directed RNA polymerase III subunit RPC1-like [K03018; EC 2.7.7.6]
135493770: DNA-directed RNA polymerases I and III subunit RPAC2-like [K03020]
135485310: DNA-directed RNA polymerases I and III subunit RPAC1-like [K03027]
135483473: DNA-directed RNA polymerase III subunit RPC3-like [K03023]
135482700: DNA-directed RNA polymerase III subunit RPC4-like [K03026]
135498307: DNA-directed RNA polymerase III subunit RPC5-like isoform X1 [K14721]
135484306: DNA-directed RNA polymerase III subunit RPC6-like [K03025]
135483541: DNA-directed RNA polymerase III subunit RPC7-like [K03024]
135498038: DNA-directed RNA polymerase III subunit RPC8-like [K03022]
135486030: DNA-directed RNA polymerase III subunit RPC9-like [K25304]
135503115: DNA-directed RNA polymerase III subunit RPC10 [K03019]
135500554: DNA-directed RNA polymerase I subunit RPA2-like [K03002; EC 2.7.7.6]
135486566: DNA-directed RNA polymerase I subunit RPA1-like [K02999; EC 2.7.7.6]
135501290: DNA-directed RNA polymerase I subunit RPA12-like [K03000]
135493711: DNA-directed RNA polymerase I subunit RPA49-like isoform X1 [K03005]
135486144: DNA-directed RNA polymerases I, II, and III subunit RPABC1-like [K03013]
135488442: DNA-directed RNA polymerases I, II, and III subunit RPABC2-like [K03014]
135502436: DNA-directed RNA polymerases I, II, and III subunit RPABC3-like isoform X1 [K03016]
